adenosine nucleotides degradation I

Organism: Miscanthus sinensis
Source: MsinensisCyc enzyme list, placed on PMN pathways by enzyme name (computationally predicted pathway/genome database)

Identifier: PWY-6596
Synonyms: purine nucleotide catabolism
Pathway class: Adenosine Nucleotide Degradation
Part of: purine nucleotides degradation I (plants)
Evidence in the reference record: computational

Summary (from the reference record of this pathway):
General Background The distinction between nucleoside degradation and salvage is not always straight forward. A general rule is that degradation pathways start with the nucleotide forms and convert them to simpler forms, eventually leading to complete mineralization, while salvage pathways start with either the nucleoside or the free base form, and convert those to the nucleotide forms. Nucleotide recycling is achieved by a combination of both types - a nucleotide is partially degraded via a degradation pathway, but the products are shuttled into a salvage pathway rather then towrds complete mineralization. About This Pathway In most plants, purine nucleotides are completely degraded to CO2 and ammonia via the ureides S-allantoin and allantoate. This degradation proceeds via the intermediates xanthine and urate. The initial step of AMP degradation is the conversion of AMP to IMP, which is converted to xanthine in two alternative routes, via xanthosine or hypoxanthine. The product of this pathway, urate, is converted to to S-allantoin as described in urate degradation to allantoin. The plant pathway is very similar to that found in mammals. However, mammals do not have the enzyme guanosine deaminase (EC 3.5.4.15) [PMID 14725335] (see purine nucleotides degradation II (aerobic)).

Reactions in order:
1. H+ + AMP + H2O => IMP + ammonium (EC 3.5.4.17, 3.5.4.6; AMP-DEAMINASE-RXN)
   enzyme: AMP deaminase, encoded by Misin16G110200, Misin07G521000, Misin04G407400, MisinT102100
2. IMP + H2O + NAD+ <=> XMP + NADH + H+ (EC 1.1.1.205; IMP-DEHYDROG-RXN)
   enzyme: inosine 5'-monophosphate dehydrogenase, encoded by Misin02G047100, Misin02G047600, Misin08G330100, Misin01G076200, Misin04G042000, Misin03G018500, Misin03G018300, Misin03G018700, MisinT225000
3. XMP + H2O => xanthosine + phosphate (EC 3.1.3.5; XMPXAN-RXN)
   no enzyme is linked to this step in the database
4. xanthosine + H2O => D-ribofuranose + xanthine (EC 3.2.2.1; RXN0-363)
   no enzyme is linked to this step in the database
5. IMP + H2O => inosine + phosphate (EC 3.1.3.99, 3.1.3.5; RXN-7607)
   no enzyme is linked to this step in the database
   follows step 1
6. inosine + H2O => D-ribofuranose + hypoxanthine (EC 3.2.2.2; INOSINE-NUCLEOSIDASE-RXN)
   enzyme: inosine nucleosidase, encoded by Misin16G136300, Misin16G136400, Misin16G136500, Misin05G090200, Misin17G137000, Misin17G137300, Misin09G047100, Misin06G095800
7. hypoxanthine + NAD+ + H2O => xanthine + NADH + H+ (EC 1.17.1.4; RXN-7682)
   no enzyme is linked to this step in the database
8. xanthine + NAD+ + H2O <=> urate + NADH + H+ (EC 1.17.1.4; RXN0-901)
   enzyme: xanthine:NAD+ oxidoreductase, encoded by Misin02G298800, Misin01G309500, Misin01G306500
   follows step 4

Genes (24): Misin16G110200, Misin07G521000, Misin04G407400, MisinT102100, Misin02G047100, Misin02G047600, Misin08G330100, Misin01G076200, Misin04G042000, Misin03G018500, Misin03G018300, Misin03G018700, MisinT225000, Misin16G136300, Misin16G136400, Misin16G136500, Misin05G090200, Misin17G137000, Misin17G137300, Misin09G047100, Misin06G095800, Misin02G298800, Misin01G309500, Misin01G306500
